Organism: Danio rerio

Inferred computationally, by protein orthology, from the curated human pathway; names of forms and residue numbers follow that pathway's proteins.

Steps (the source gives no order):

1. Arachidonate is oxidised to 15R-HETE by Acetyl-PTGS2
AA + NADPH + H+ + O2 => 15R-HETE + NADP+ + H2O
Compartment: cytosol
Catalysed by: Ac-PTGS2 dimer [endoplasmic reticulum membrane], oxidoreductase activity, acting on single donors with incorporation of molecular oxygen (active unit: O-acetyl-L-serine-PTGS2 (ptgs2b)) (EC 1.13)
Where:
  AA = arachidonate
  Ac-PTGS2 dimer = complex of O-acetyl-L-serine-PTGS2 (ptgs2b), PTGS2 (ptgs2b), heme b
  O-acetyl-L-serine-PTGS2 (ptgs2b): with O-acetyl-L-serine at 516
References, PMID: 7568157
Follows, from another pathway: ASA- acetylates PTGS2
Leads on, in another pathway, to: ALOX5 oxidises 15R-HETE to 15epi-LXA4/B4

2. Arachidonate is oxidised to 15S-HpETE by ALOX15/15B
AA + O2 => 15S-HpETE
Compartment: cytosol
Catalysed by: ALOX15/15B, arachidonate 15-lipoxygenase activity (EC 1.13.11.33)
Where:
  ALOX15/15B = any of ALOX15:Fe2+, ALOX15B:Fe2+
  ALOX15:Fe2+ = complex of ALOX15 (alox12), Fe2+
  ALOX15B:Fe2+ = complex of Fe2+, ALOX15B (zgc:152891)
References, PMID: 11839751, 18570379, 8334154, 1662607, 17662651
Leads on, in another pathway, to: ALOX5 oxidises 15S-HpETE to LXA4/B4

Genes (3): alox12, ptgs2b, zgc:152891

Pathway: Synthesis of 15-eicosatetraenoic acid derivatives
Reactome R-DRE-2142770; GO: lipoxygenase pathway (GO:0019372)

Part of: Arachidonate metabolism

References, PMID: 19244215